MapMan bin: RNA processing > organelle machinery > RNA modification > tRNA modification > MnmA pathway > tRNA thiouridylase
Species: Oryza sativa ssp. indica
Database: MapMan bin assignment (PLAZA 5.0)
Identifier: 16.11.3.1.1.1
Parent bin: RNA processing > organelle machinery > RNA modification > tRNA modification > MnmA pathway

Genes assigned to this bin (1):
- OsR498G0305311100.01
